Organism: Aegilops tauschii
Source: MapMan bin assignment (PLAZA 5.0)

Stomatal closure signalling (2):
AET6Gv20283300, AET6Gv20730900

MapMan bin: External stimuli response > drought
Identifier: 26.5
Parent bin: External stimuli response
Child terms with annotated genes: External stimuli response > drought > stomatal closure signalling (2)
